Organism: Olea europaea
Source: MapMan bin assignment (PLAZA 5.0)

Genes assigned to this bin (13):
Oeu009918.2 Oeu059485.1 Oeu059482.1 Oeu056056.1 Oeu013257.1 Oeu000247.4 Oeu007473.1 Oeu041445.1 Oeu042974.1 Oeu024215.1 Oeu013258.1 Oeu059127.1 Oeu011055.4

MapMan bin: Solute transport > primary active transport > P-type ATPase superfamily > P1 family > P1B-type heavy metal cation-transporting ATPase (HMA)
Identifier: 24.1.2.1.1
Parent bin: Solute transport > primary active transport > P-type ATPase superfamily > P1 family
